Organism: Pseudonocardia endophytica. Proteins placed by automatic annotation (unreviewed entries).

Sub-pathway: malonyl-CoA from acetyl-CoA
Step 1 of 1: acetyl-CoA carboxytransferase (EC 2.1.3.15). Genes: accA (EV378_6085, A0A4R1HIL0)
  N(6)-carboxybiotinyl-L-lysyl-[protein] + acetyl-CoA = N(6)-biotinyl-L-lysyl-[protein] + malonyl-CoA [RHEA:54728]

Not placed at a step:
Other members. Genes: EV378_2725 (A0A4R1I0Y8)

Pathway: malonyl-CoA biosynthesis (lipid metabolism) in Pseudonocardia endophytica.
